Organism: Flavimobilis soli. Proteins placed by automatic annotation (unreviewed entries).

Sub-pathway: 1,4-dihydroxy-2-naphthoate from chorismate
Step 2 of 7: 2-succinyl-5-enolpyruvyl-6-hydroxy-3-cyclohexene-1-carboxylic-acid synthase (EC 2.2.1.9). Genes: menD (ATL41_1222, A0A2A9EDZ6)
  isochorismate + 2-oxoglutarate + H(+) = 5-enolpyruvoyl-6-hydroxy-2-succinyl-cyclohex-3-ene-1-carboxylate + CO2 [RHEA:25593]
Step 4 of 7: o-succinylbenzoate synthase (EC 4.2.1.113). Genes: menC (ATL41_1223, A0A2A9ECY9)
  (1R,6R)-6-hydroxy-2-succinyl-cyclohexa-2,4-diene-1-carboxylate = 2-succinylbenzoate + H2O [RHEA:10196]
Step 6 of 7: 1,4-dihydroxy-2-naphthoyl-CoA synthase (EC 4.1.3.36). Genes: menB (ATL41_1226, A0A2A9EE55)
  2-succinylbenzoyl-CoA + H(+) = 1,4-dihydroxy-2-naphthoyl-CoA + H2O [RHEA:26562]

Pathway: 1,4-dihydroxy-2-naphthoate biosynthesis (quinol/quinone metabolism) in Flavimobilis soli.
